Organism: Medicago truncatula
Source: PlantRegMap
Method: promoter scan with the factor's binding motif, no further support

Genes with the motif in their promoter (1187):
Medtr0004s0510, Medtr0006s0240, Medtr0008s0340, Medtr0009s0240, Medtr0013s0290, Medtr0014s0350, Medtr0015s0020, Medtr0015s0130, Medtr0020s0020, Medtr0021s0270, Medtr0023s0260, Medtr0027s0180, Medtr0052s0020, Medtr0052s0030, Medtr0052s0130, Medtr0052s0140, Medtr0053s0020, Medtr0054s0190, Medtr0055s0060, Medtr0055s0110, Medtr0064s0010, Medtr0069s0080, Medtr0073s0020, Medtr0078s0060, Medtr0082s0030,
Medtr0082s0140, Medtr0082s0180, Medtr0083s0120, Medtr0086s0060, Medtr0087s0040, Medtr0092s0100, Medtr0095s0110, Medtr0105s0070, Medtr0108s0020, Medtr0168s0080, Medtr0170s0030, Medtr0202s0040, Medtr0237s0020, Medtr0240s0050, Medtr0286s0010, Medtr0286s0050, Medtr0287s0050, Medtr0317s0050, Medtr0339s0020, Medtr0376s0020, Medtr0380s0040, Medtr0419s0020, Medtr0457s0020, Medtr0511s0020, Medtr0663s0030,
Medtr0669s0020, Medtr0681s0020, Medtr0684s0020, Medtr0714s0010, Medtr0803s0020, Medtr0818s0040, Medtr1009s0010, Medtr1040s0010, Medtr1046s0010, Medtr1055s0010, Medtr1082s0020, Medtr1094s0010, Medtr1101s0010, Medtr1183s0010, Medtr1205s0010, Medtr1209s0010, Medtr1279s0010, Medtr1304s0010, Medtr1509s0010, Medtr1516s0010, Medtr1529s0010, Medtr1553s0010, Medtr1599s0020, Medtr1727s0010, Medtr1728s0010,
Medtr1735s0010, Medtr1759s0010, Medtr1851s0010, Medtr1856s0010, Medtr1g007480, Medtr1g007640, Medtr1g009400, Medtr1g009610, Medtr1g012360, Medtr1g013000, Medtr1g013320, Medtr1g013560, Medtr1g014110, Medtr1g014310, Medtr1g015240, Medtr1g016310, Medtr1g017670, Medtr1g017940, Medtr1g018300, Medtr1g021110, Medtr1g021230, Medtr1g021875, Medtr1g022005, Medtr1g022030, Medtr1g022325,
Medtr1g022330, Medtr1g023770, Medtr1g023910, Medtr1g025290, Medtr1g026100, Medtr1g026240, Medtr1g026740, Medtr1g026890, Medtr1g026940, Medtr1g026950, Medtr1g027440, Medtr1g027460, Medtr1g027950, Medtr1g029010, Medtr1g029340, Medtr1g029720, Medtr1g029850, Medtr1g030450, Medtr1g031590, Medtr1g031660, Medtr1g032700, Medtr1g033110, Medtr1g035510, Medtr1g035690, Medtr1g036570,
Medtr1g038885, Medtr1g038900, Medtr1g039380, Medtr1g040560, Medtr1g041005, Medtr1g042310, Medtr1g043730, Medtr1g043830, Medtr1g043840, Medtr1g044690, Medtr1g047160, Medtr1g047790, Medtr1g048820, Medtr1g050385, Medtr1g050462, Medtr1g050502, Medtr1g050538, Medtr1g050570, Medtr1g051155, Medtr1g051240, Medtr1g051285, Medtr1g051855, Medtr1g052700, Medtr1g053160, Medtr1g053270,
Medtr1g053970, Medtr1g054465, Medtr1g054525, Medtr1g056460, Medtr1g059580, Medtr1g059590, Medtr1g060720, Medtr1g060910, Medtr1g061190, Medtr1g061250, Medtr1g061330, Medtr1g067020, Medtr1g067410, Medtr1g069195, Medtr1g069445, Medtr1g070050, Medtr1g070190, Medtr1g072140, Medtr1g074130, Medtr1g074380, Medtr1g075440, Medtr1g076210, Medtr1g077880, Medtr1g078190, Medtr1g078210,
Medtr1g079300, Medtr1g080020, Medtr1g080472, Medtr1g081425, Medtr1g081440, Medtr1g081660, Medtr1g082760, Medtr1g083060, Medtr1g083900, Medtr1g085100, Medtr1g085150, Medtr1g086000, Medtr1g086010, Medtr1g086270, Medtr1g087330, Medtr1g088180, Medtr1g088250, Medtr1g089280, Medtr1g090100, Medtr1g090520, Medtr1g090723, Medtr1g090750, Medtr1g092680, Medtr1g092870, Medtr1g093280,
Medtr1g094010, Medtr1g094065, Medtr1g094730, Medtr1g095360, Medtr1g095680, Medtr1g097110, Medtr1g097400, Medtr1g097690, Medtr1g098160, Medtr1g100375, Medtr1g100385, Medtr1g100607, Medtr1g101015, Medtr1g102335, Medtr1g102520, Medtr1g102920, Medtr1g103450, Medtr1g104820, Medtr1g104870, Medtr1g105710, Medtr1g106700, Medtr1g107525, Medtr1g108550, Medtr1g109090, Medtr1g110810,
Medtr1g111180, Medtr1g112960, Medtr1g113050, Medtr1g114600, Medtr1g115465, Medtr1g115540, Medtr1g115790, Medtr1g116660, Medtr1g116790, Medtr1g471070, Medtr2002s0010, Medtr2095s0010, Medtr2102s0010, Medtr2110s0010, Medtr2g005110, Medtr2g005500, Medtr2g006390, Medtr2g006930, Medtr2g007330, Medtr2g007400, Medtr2g008220, Medtr2g008410, Medtr2g008840, Medtr2g009110, Medtr2g009810,
Medtr2g010120, Medtr2g010980, Medtr2g012480, Medtr2g013060, Medtr2g014680, Medtr2g014880, Medtr2g017540, Medtr2g017550, Medtr2g018990, Medtr2g019320, Medtr2g019630, Medtr2g020010, Medtr2g020520, Medtr2g020950, Medtr2g022120, Medtr2g023220, Medtr2g024140, Medtr2g024290, Medtr2g025315, Medtr2g025455, Medtr2g025540, Medtr2g026630, Medtr2g027090, Medtr2g028470, Medtr2g029120,
Medtr2g029815, Medtr2g030020, Medtr2g030845, Medtr2g033370, Medtr2g034065, Medtr2g036320, Medtr2g037710, Medtr2g039450, Medtr2g039903, Medtr2g040060, Medtr2g040160, Medtr2g040350, Medtr2g040580, Medtr2g042460, Medtr2g042470, Medtr2g042540, Medtr2g044180, Medtr2g044600, Medtr2g045305, Medtr2g045440, Medtr2g046590, Medtr2g047070, Medtr2g047865, Medtr2g048390, Medtr2g048830,
Medtr2g048860, Medtr2g049530, Medtr2g049577, Medtr2g049640, Medtr2g049990, Medtr2g058580, Medtr2g060720, Medtr2g061730, Medtr2g063620, Medtr2g063720, Medtr2g064440, Medtr2g064670, Medtr2g067320, Medtr2g068990, Medtr2g070160, Medtr2g072450, Medtr2g072850, Medtr2g072860, Medtr2g073240, Medtr2g073570, Medtr2g076330, Medtr2g076340, Medtr2g078010, Medtr2g079430, Medtr2g079560,
Medtr2g081080, Medtr2g081250, Medtr2g081330, Medtr2g081360, Medtr2g081370, Medtr2g083440, Medtr2g086780, Medtr2g086830, Medtr2g086880, Medtr2g087090, Medtr2g087400, Medtr2g088020, Medtr2g089020, Medtr2g089440, Medtr2g089470, Medtr2g090120, Medtr2g090165, Medtr2g090480, Medtr2g093060, Medtr2g094020, Medtr2g094150, Medtr2g094740, Medtr2g095290, Medtr2g095340, Medtr2g096940,
Medtr2g097520, Medtr2g098830, Medtr2g099820, Medtr2g099890, Medtr2g100000, Medtr2g103150, Medtr2g104210, Medtr2g104790, Medtr2g104930, Medtr2g105100, Medtr2g436100, Medtr2g436750, Medtr2g437460, Medtr2g451430, Medtr2g461200, Medtr2g461940, Medtr2g461970, Medtr3g005050, Medtr3g007490, Medtr3g007670, Medtr3g007710, Medtr3g008790, Medtr3g009360, Medtr3g010110, Medtr3g010120,
Medtr3g010260, Medtr3g011140, Medtr3g013860, Medtr3g016340, Medtr3g017610, Medtr3g020670, Medtr3g020820, Medtr3g023720, Medtr3g023870, Medtr3g028590, Medtr3g028640, Medtr3g030480, Medtr3g030800, Medtr3g031030, Medtr3g031740, Medtr3g033730, Medtr3g034540, Medtr3g037450, Medtr3g037490, Medtr3g037580, Medtr3g040260, Medtr3g040400, Medtr3g045410, Medtr3g048140, Medtr3g048150,
Medtr3g051230, Medtr3g052120, Medtr3g052770, Medtr3g053270, Medtr3g053400, Medtr3g054330, Medtr3g056705, Medtr3g058480, Medtr3g058520, Medtr3g058970, Medtr3g058980, Medtr3g061900, Medtr3g063410, Medtr3g065930, Medtr3g067695, Medtr3g068025, Medtr3g072180, Medtr3g072363, Medtr3g073390, Medtr3g074670, Medtr3g075030, Medtr3g077200, Medtr3g077810, Medtr3g077860, Medtr3g077990,
Medtr3g078380, Medtr3g078780, Medtr3g079550, Medtr3g079980, Medtr3g080240, Medtr3g080330, Medtr3g080690, Medtr3g081240, Medtr3g082680, Medtr3g082690, Medtr3g083285, Medtr3g083620, Medtr3g087590, Medtr3g088380, Medtr3g088650, Medtr3g090180, Medtr3g090920, Medtr3g091270, Medtr3g091360, Medtr3g091650, Medtr3g092270, Medtr3g093185, Medtr3g095130, Medtr3g096940, Medtr3g097290,
Medtr3g097390, Medtr3g098290, Medtr3g098310, Medtr3g099100, Medtr3g099950, Medtr3g100150, Medtr3g100690, Medtr3g101370, Medtr3g101410, Medtr3g101680, Medtr3g102790, Medtr3g104790, Medtr3g105960, Medtr3g106930, Medtr3g107510, Medtr3g107730, Medtr3g107810, Medtr3g107860, Medtr3g108060, Medtr3g108270, Medtr3g108490, Medtr3g109860, Medtr3g110172, Medtr3g111210, Medtr3g111940,
Medtr3g111950, Medtr3g113090, Medtr3g113260, Medtr3g114890, Medtr3g116030, Medtr3g116120, Medtr3g116430, Medtr3g116595, Medtr3g116670, Medtr3g116760, Medtr3g117140, Medtr3g117530, Medtr3g117650, Medtr3g117680, Medtr3g117890, Medtr3g118200, Medtr3g118520, Medtr3g437080, Medtr3g449390, Medtr3g450670, Medtr3g450690, Medtr3g451230, Medtr3g452310, Medtr3g452790, Medtr3g452810,
Medtr3g464170, Medtr3g464310, Medtr3g464660, Medtr3g467550, Medtr4g005330, Medtr4g005410, Medtr4g005500, Medtr4g006290, Medtr4g006390, Medtr4g006560, Medtr4g007580, Medtr4g007850, Medtr4g009740, Medtr4g010060, Medtr4g010100, Medtr4g010650, Medtr4g011200, Medtr4g013265, Medtr4g014480, Medtr4g017210, Medtr4g017250, Medtr4g019990, Medtr4g020460, Medtr4g020630, Medtr4g020695,
Medtr4g021037, Medtr4g021760, Medtr4g021765, Medtr4g024890, Medtr4g025930, Medtr4g026050, Medtr4g026060, Medtr4g026500, Medtr4g027245, Medtr4g028080, Medtr4g028190, Medtr4g029540, Medtr4g031230, Medtr4g032300, Medtr4g032660, Medtr4g033230, Medtr4g033265, Medtr4g036335, Medtr4g036455, Medtr4g036465, Medtr4g036680, Medtr4g036760, Medtr4g037015, Medtr4g037575, Medtr4g039930,
Medtr4g040020, Medtr4g046090, Medtr4g049480, Medtr4g049830, Medtr4g050170, Medtr4g050490, Medtr4g051702, Medtr4g052920, Medtr4g052930, Medtr4g053360, Medtr4g054240, Medtr4g054920, Medtr4g054960, Medtr4g056560, Medtr4g057825, Medtr4g058000, Medtr4g058710, Medtr4g059400, Medtr4g061240, Medtr4g063285, Medtr4g063620, Medtr4g064180, Medtr4g064897, Medtr4g066100, Medtr4g067340,
Medtr4g068270, Medtr4g068520, Medtr4g069680, Medtr4g070200, Medtr4g070430, Medtr4g071060, Medtr4g071230, Medtr4g072790, Medtr4g073700, Medtr4g074140, Medtr4g075680, Medtr4g078240, Medtr4g078410, Medtr4g078683, Medtr4g079390, Medtr4g084000, Medtr4g085930, Medtr4g086220, Medtr4g087690, Medtr4g088800, Medtr4g088930, Medtr4g089170, Medtr4g090610, Medtr4g090990, Medtr4g092050,
Medtr4g092910, Medtr4g093080, Medtr4g093570, Medtr4g093835, Medtr4g093845, Medtr4g094060, Medtr4g094428, Medtr4g094528, Medtr4g094640, Medtr4g095075, Medtr4g095720, Medtr4g096870, Medtr4g097540, Medtr4g098035, Medtr4g098700, Medtr4g098990, Medtr4g099050, Medtr4g099380, Medtr4g100350, Medtr4g100510, Medtr4g101190, Medtr4g101925, Medtr4g101930, Medtr4g102440, Medtr4g103350,
Medtr4g103390, Medtr4g104690, Medtr4g104830, Medtr4g105020, Medtr4g105550, Medtr4g106800, Medtr4g107210, Medtr4g108280, Medtr4g108650, Medtr4g108810, Medtr4g109130, Medtr4g109490, Medtr4g109610, Medtr4g109720, Medtr4g112340, Medtr4g114120, Medtr4g114720, Medtr4g114920, Medtr4g115160, Medtr4g115510, Medtr4g115610, Medtr4g116570, Medtr4g116890, Medtr4g117610, Medtr4g117890,
Medtr4g117980, Medtr4g119250, Medtr4g119840, Medtr4g119850, Medtr4g119900, Medtr4g120080, Medtr4g120150, Medtr4g120450, Medtr4g120720, Medtr4g120880, Medtr4g121940, Medtr4g122920, Medtr4g123440, Medtr4g123460, Medtr4g123553, Medtr4g123860, Medtr4g124470, Medtr4g124770, Medtr4g125080, Medtr4g125510, Medtr4g125600, Medtr4g125860, Medtr4g126200, Medtr4g126260, Medtr4g127440,
Medtr4g127690, Medtr4g127770, Medtr4g127970, Medtr4g128080, Medtr4g130620, Medtr4g131740, Medtr4g132910, Medtr4g132970, Medtr4g133000, Medtr4g133130, Medtr4g478250, Medtr5g004570, Medtr5g004630, Medtr5g006660, Medtr5g007340, Medtr5g007360, Medtr5g007750, Medtr5g009630, Medtr5g010140, Medtr5g010910, Medtr5g011120, Medtr5g011220, Medtr5g011250, Medtr5g013230, Medtr5g013900,
Medtr5g013940, Medtr5g013980, Medtr5g014160, Medtr5g014330, Medtr5g014520, Medtr5g015350, Medtr5g015470, Medtr5g015950, Medtr5g016480, Medtr5g016520, Medtr5g016560, Medtr5g016590, Medtr5g019350, Medtr5g019420, Medtr5g019760, Medtr5g022330, Medtr5g022430, Medtr5g022440, Medtr5g023020, Medtr5g023660, Medtr5g023680, Medtr5g024500, Medtr5g024540, Medtr5g024960, Medtr5g024990,
Medtr5g025500, Medtr5g026910, Medtr5g027520, Medtr5g028020, Medtr5g029120, Medtr5g029635, Medtr5g031760, Medtr5g032760, Medtr5g033260, Medtr5g034230, Medtr5g035140, Medtr5g035590, Medtr5g036420, Medtr5g038970, Medtr5g039690, Medtr5g040650, Medtr5g041040, Medtr5g041960, Medtr5g042620, Medtr5g043620, Medtr5g045270, Medtr5g046670, Medtr5g047580, Medtr5g049800, Medtr5g052160,
Medtr5g053540, Medtr5g053930, Medtr5g053935, Medtr5g053950, Medtr5g054680, Medtr5g054910, Medtr5g055650, Medtr5g055680, Medtr5g055720, Medtr5g057020, Medtr5g057460, Medtr5g057690, Medtr5g062800, Medtr5g062945, Medtr5g063670, Medtr5g064150, Medtr5g065270, Medtr5g065510, Medtr5g066187, Medtr5g066690, Medtr5g067510, Medtr5g067980, Medtr5g068940, Medtr5g069690, Medtr5g069870,
Medtr5g070200, Medtr5g070610, Medtr5g070670, Medtr5g072140, Medtr5g072250, Medtr5g072450, Medtr5g073270, Medtr5g076090, Medtr5g076590, Medtr5g076800, Medtr5g076860, Medtr5g077245, Medtr5g077770, Medtr5g078235, Medtr5g078290, Medtr5g079470, Medtr5g079680, Medtr5g079715, Medtr5g079730, Medtr5g080590, Medtr5g080800, Medtr5g081480, Medtr5g082730, Medtr5g083050, Medtr5g083540,
Medtr5g084550, Medtr5g085760, Medtr5g088210, Medtr5g088490, Medtr5g088780, Medtr5g089765, Medtr5g091230, Medtr5g092140, Medtr5g094820, Medtr5g095390, Medtr5g095980, Medtr5g096850, Medtr5g097320, Medtr5g097970, Medtr5g098250, Medtr5g098530, Medtr5g098730, Medtr5g098860, Medtr6g003970, Medtr6g003980, Medtr6g004220, Medtr6g004570, Medtr6g007660, Medtr6g007897, Medtr6g008015,
Medtr6g008140, Medtr6g011360, Medtr6g012960, Medtr6g014820, Medtr6g015000, Medtr6g015750, Medtr6g016270, Medtr6g016750, Medtr6g016870, Medtr6g016915, Medtr6g018710, Medtr6g023600, Medtr6g024105, Medtr6g024205, Medtr6g025740, Medtr6g027390, Medtr6g032820, Medtr6g033435, Medtr6g034680, Medtr6g034945, Medtr6g039370, Medtr6g039440, Medtr6g045260, Medtr6g046890, Medtr6g047640,
Medtr6g051405, Medtr6g052340, Medtr6g053030, Medtr6g053040, Medtr6g057520, Medtr6g059330, Medtr6g059690, Medtr6g059730, Medtr6g061130, Medtr6g066190, Medtr6g066280, Medtr6g069200, Medtr6g072100, Medtr6g074890, Medtr6g077460, Medtr6g079450, Medtr6g079590, Medtr6g080910, Medtr6g081745, Medtr6g082890, Medtr6g083270, Medtr6g084450, Medtr6g084710, Medtr6g084900, Medtr6g086455,
Medtr6g086590, Medtr6g088740, Medtr6g088745, Medtr6g088795, Medtr6g090515, Medtr6g091930, Medtr6g092533, Medtr6g092870, Medtr6g453400, Medtr6g460620, Medtr6g461650, Medtr6g461770, Medtr6g463780, Medtr6g465030, Medtr6g470940, Medtr6g471100, Medtr6g488040, Medtr7g005290, Medtr7g006110, Medtr7g006120, Medtr7g006230, Medtr7g009090, Medtr7g010130, Medtr7g010870, Medtr7g012870,
Medtr7g014360, Medtr7g015700, Medtr7g017270, Medtr7g017430, Medtr7g018110, Medtr7g018490, Medtr7g019160, Medtr7g021000, Medtr7g021040, Medtr7g022050, Medtr7g022420, Medtr7g023030, Medtr7g023590, Medtr7g024310, Medtr7g025080, Medtr7g025355, Medtr7g025575, Medtr7g026120, Medtr7g026215, Medtr7g028380, Medtr7g028432, Medtr7g028755, Medtr7g029655, Medtr7g031847, Medtr7g032050,
Medtr7g033155, Medtr7g034265, Medtr7g034715, Medtr7g034745, Medtr7g035370, Medtr7g038990, Medtr7g044980, Medtr7g050780, Medtr7g050860, Medtr7g051210, Medtr7g051870, Medtr7g052280, Medtr7g056073, Medtr7g056290, Medtr7g056403, Medtr7g056820, Medtr7g056823, Medtr7g057870, Medtr7g059225, Medtr7g059290, Medtr7g059395, Medtr7g060680, Medtr7g062230, Medtr7g064170, Medtr7g064870,
Medtr7g065720, Medtr7g065840, Medtr7g066010, Medtr7g066220, Medtr7g066490, Medtr7g068700, Medtr7g069680, Medtr7g070240, Medtr7g070750, Medtr7g072120, Medtr7g075910, Medtr7g078380, Medtr7g078550, Medtr7g079110, Medtr7g079180, Medtr7g080260, Medtr7g080380, Medtr7g081140, Medtr7g081360, Medtr7g081410, Medtr7g081480, Medtr7g081795, Medtr7g082590, Medtr7g082700, Medtr7g082740,
Medtr7g082780, Medtr7g083010, Medtr7g083130, Medtr7g083140, Medtr7g083970, Medtr7g084360, Medtr7g085960, Medtr7g086030, Medtr7g086160, Medtr7g086190, Medtr7g089470, Medtr7g089860, Medtr7g090080, Medtr7g090160, Medtr7g090340, Medtr7g090670, Medtr7g090730, Medtr7g090740, Medtr7g091560, Medtr7g092620, Medtr7g093150, Medtr7g093170, Medtr7g094220, Medtr7g094350, Medtr7g095110,
Medtr7g096630, Medtr7g096720, Medtr7g096730, Medtr7g096780, Medtr7g097230, Medtr7g098050, Medtr7g098700, Medtr7g099130, Medtr7g099950, Medtr7g100020, Medtr7g101070, Medtr7g101210, Medtr7g102980, Medtr7g103610, Medtr7g104785, Medtr7g104790, Medtr7g104915, Medtr7g105250, Medtr7g106040, Medtr7g106330, Medtr7g108490, Medtr7g108500, Medtr7g108650, Medtr7g108730, Medtr7g108760,
Medtr7g109150, Medtr7g110600, Medtr7g111380, Medtr7g111450, Medtr7g111700, Medtr7g112850, Medtr7g112860, Medtr7g113230, Medtr7g113405, Medtr7g114790, Medtr7g115470, Medtr7g117410, Medtr7g117890, Medtr7g118040, Medtr7g407040, Medtr7g461350, Medtr7g498320, Medtr8g006800, Medtr8g007020, Medtr8g007155, Medtr8g009590, Medtr8g010750, Medtr8g011380, Medtr8g011850, Medtr8g012200,
Medtr8g012620, Medtr8g012990, Medtr8g013930, Medtr8g014600, Medtr8g014740, Medtr8g014780, Medtr8g015860, Medtr8g015970, Medtr8g017060, Medtr8g018280, Medtr8g018690, Medtr8g018735, Medtr8g018910, Medtr8g020690, Medtr8g020900, Medtr8g021225, Medtr8g021330, Medtr8g023140, Medtr8g023320, Medtr8g024350, Medtr8g024640, Medtr8g027515, Medtr8g027785, Medtr8g028710, Medtr8g030500,
Medtr8g030680, Medtr8g031380, Medtr8g031940, Medtr8g032250, Medtr8g032540, Medtr8g033290, Medtr8g036200, Medtr8g036940, Medtr8g038785, Medtr8g039570, Medtr8g039980, Medtr8g040043, Medtr8g040050, Medtr8g040180, Medtr8g040390, Medtr8g040430, Medtr8g041570, Medtr8g041910, Medtr8g042780, Medtr8g044140, Medtr8g046460, Medtr8g052495, Medtr8g055930, Medtr8g056020, Medtr8g058470,
Medtr8g059115, Medtr8g059325, Medtr8g061030, Medtr8g062130, Medtr8g062420, Medtr8g062750, Medtr8g063060, Medtr8g063810, Medtr8g063820, Medtr8g064820, Medtr8g066620, Medtr8g068340, Medtr8g068900, Medtr8g070010, Medtr8g070580, Medtr8g071180, Medtr8g071940, Medtr8g072170, Medtr8g072790, Medtr8g073545, Medtr8g073720, Medtr8g074070, Medtr8g074780, Medtr8g075250, Medtr8g076690,
Medtr8g076740, Medtr8g077000, Medtr8g078840, Medtr8g078870, Medtr8g078880, Medtr8g078960, Medtr8g081020, Medtr8g081620, Medtr8g083480, Medtr8g085380, Medtr8g086080, Medtr8g086605, Medtr8g089670, Medtr8g089970, Medtr8g090105, Medtr8g091265, Medtr8g091660, Medtr8g092080, Medtr8g092950, Medtr8g093950, Medtr8g093970, Medtr8g094410, Medtr8g094650, Medtr8g094790, Medtr8g096190,
Medtr8g096290, Medtr8g096500, Medtr8g096840, Medtr8g097290, Medtr8g098695, Medtr8g098940, Medtr8g098995, Medtr8g099045, Medtr8g099575, Medtr8g099725, Medtr8g099820, Medtr8g100105, Medtr8g101920, Medtr8g101990, Medtr8g104320, Medtr8g104330, Medtr8g104420, Medtr8g104430, Medtr8g105040, Medtr8g106140, Medtr8g106220, Medtr8g106630, Medtr8g106660, Medtr8g106840, Medtr8g107280,
Medtr8g107343, Medtr8g107440, Medtr8g446750, Medtr8g447090, Medtr8g461090, Medtr8g463210, Medtr8g465110, Medtr8g465970, Medtr8g466420, Medtr8g468240, Medtr8g468940, Medtr8g468960

Regulon: Medtr5g017040 targets
